Purine nucleoside salvage in Chitinophaga terrae (ex Kim and Jung 2007)

Class: Purine metabolism. Proteins placed by automatic annotation (unreviewed entries).

Other members. Genes: SAMN05660909_03516 (A0A1H4E6A2)
